AMP biosynthesis via de novo pathway in Caminicella sporogenes DSM 14501

Class: Purine metabolism. Proteins placed by automatic annotation (unreviewed entries).

Sub-pathway: AMP from IMP
Step 1 of 2: adenylosuccinate synthase (EC 6.3.4.4). Genes: purA (SAMN02745883_00872, A0A1M6NGB8)
  IMP + L-aspartate + GTP = N(6)-(1,2-dicarboxyethyl)-AMP + GDP + phosphate + 2 H(+) [RHEA:15753]
Step 2 of 2: adenylosuccinate lyase (EC 4.3.2.2). Genes: SAMN02745883_00091 (A0A1M6L6D8)
  N(6)-(1,2-dicarboxyethyl)-AMP = fumarate + AMP [RHEA:16853]
  (2S)-2-[5-amino-1-(5-phospho-beta-D-ribosyl)imidazole-4-carboxamido]succinate = 5-amino-1-(5-phospho-beta-D-ribosyl)imidazole-4-carboxamide + fumarate [RHEA:23920]
